Vesicle trafficking > post-Golgi trafficking > vesicle tethering > RAB-GTPase guanyl-nucleotide exchange > RAB-H1 GTPase nucleotide exchange factor (LOT)
Malus domestica, MapMan bin assignment (PLAZA 5.0)

Identifier: 22.3.4.3.1
Parent bin: Vesicle trafficking > post-Golgi trafficking > vesicle tethering > RAB-GTPase guanyl-nucleotide exchange

Genes assigned to this bin (2):
- MD02G1226800
- MD07G1086800
